Organism: Plautia stali symbiont, genome GCA_000180175.2 (Gammaproteobacteria); 12 of 12 orthologous groups of one pathway present.

- ModA, ABC-type molybdate transport system, periplasmic component (COG0725): E05_08550 (BAN95621.1, 257 aa), E05_27720 (BAN97538.1, 306 aa), E05_34580 (BAN98224.1, 222 aa)
- ModB, ABC-type molybdate transport system, permease component (COG4149): E05_08560 (BAN95622.1, 162 aa), E05_08570 (BAN95623.1, 80 aa)
- ModC, ABC-type molybdate transport system, ATPase component (COG4148): E05_08580 (BAN95624.1, 352 aa)
- MoaA, GTP 3',8-cyclase MoaA (COG2896; EC 4.1.99.22): E05_08710 (BAN95637.1, 80 aa), E05_08720 (BAN95638.1, 275 aa)
- MoaC, Molybdenum cofactor biosynthesis enzyme MoaC (COG0315; EC 4.6.1.17): E05_08740 (BAN95640.1, 161 aa)
- MoaE, Molybdopterin synthase catalytic subunit MoaE (COG0314; EC 2.8.1.12): E05_08760 (BAN95642.1, 150 aa)
- MoaD, Molybdopterin synthase sulfur carrier subunit MoaD (COG1977; EC 2.8.1.12): E05_08750 (BAN95641.1, 81 aa)
- MobA, Molybdopterin-guanine dinucleotide biosynthesis protein A (COG0746; EC 2.7.7.77): E05_01120 (BAN94878.1, 190 aa)
- MobB, Molybdopterin-guanine dinucleotide biosynthesis adapter protein (COG1763): E05_01110 (BAN94877.1, 167 aa)
- ThiF, Molybdopterin biosynthesis adenylyltransferase (COG0476; EC 2.7.7.80): E05_04720 (BAN95238.1, 322 aa), E05_09730 (BAN95739.1, 253 aa)
- MoeA, Molybdopterin Mo-transferase (COG0303; EC 2.10.1.1): E05_09740 (BAN95740.1, 413 aa)
- MoaB, Molybdopterin adenylyltransferase MoaB/MogA (COG0521; EC 2.7.7.75): E05_08730 (BAN95639.1, 171 aa), E05_39620 (BAN98728.1, 195 aa)

Pathway or system: Molybdopterin biosynthesis.
